# Glycerolipid metabolism - Macrotis lagotis (bilby)
KEGG pathway mlao00561
Organism: Macrotis lagotis (bilby) (Eukaryotes > Animals > Mammals > other Metatheria)
Projected from a reference pathway through KEGG orthologs, so not all of it need apply to this organism.
Only part of this genome's gene assignments is listed here.
Class: Metabolism > Lipid metabolism

[Triacylglycerol biosynthesis (module M00089, complete in this genome)]
1. sn-Glycerol 3-phosphate => 1-Acyl-sn-glycerol 3-phosphate. sn-Glycerol 3-phosphate + Acyl-CoA <=> 1-Acyl-sn-glycerol 3-phosphate + CoA (R00851, EC 2.3.1.15). Catalysed by glycerol-3-phosphate O-acyltransferase 1/2: GPAT2 (141504304), 141522703.
2. 1-Acyl-sn-glycerol 3-phosphate => Phosphatidate. Phosphatidate + CoA <=> 1-Acyl-sn-glycerol 3-phosphate + Acyl-CoA (R02241, EC 2.3.1.51). Catalysed by lysophosphatidate acyltransferase: AGPAT1 (141523452); lysocardiolipin and lysophospholipid acyltransferase: LCLAT1 (141504638); lysophospholipid acyltransferase 1/2: MBOAT1 (141502301), MBOAT2 (141504552); lysophosphatidic acid acyltransferase / lysophosphatidylinositol acyltransferase: AGPAT4 (141488158), AGPAT3 (141506790); lysophosphatidiate acyltransferase: AGPAT5 (141504486).
3. Phosphatidate => 1,2-Diacyl-sn-glycerol. Phosphatidate + H2O <=> 1,2-Diacyl-sn-glycerol + Orthophosphate (R02239, EC 3.1.3.4). Catalysed by phospholipid phosphatase: PLPP2 (141501171), PLPP1 (141502027), PLPP3 (141512418); phosphatidate phosphatase LPIN: LPIN1 (141493768), LPIN2 (141498043); diacylglycerol diphosphate phosphatase / phosphatidate phosphatase: PLPP4 (141521207).
4. 1,2-Diacyl-sn-glycerol => Triacylglycerol. Triacylglycerol + CoA <=> 1,2-Diacyl-sn-glycerol + Acyl-CoA (R02251, EC 2.3.1.20). Catalysed by diacylglycerol O-acyltransferase 1: DGAT1 (141499439); diacylglycerol O-acyltransferase 2: DGAT2 (141508362); 2-acylglycerol O-acyltransferase 3: MOGAT3 (141514497).

[Acylglycerol degradation (module M00098, complete in this genome)]
1. Triacylglycerol => 1,2-Diacyl-sn-glycerol. Triacylglycerol + H2O <=> 1,2-Diacyl-sn-glycerol + Fatty acid (R02250, EC 3.1.1.3). Catalysed by pancreatic triacylglycerol lipase: 141519970; pancreatic lipase-related protein 2: 141519967; patatin-like phospholipase domain-containing protein 2: PNPLA2 (141518588).
2. 1,2-Diacyl-sn-glycerol => 1-Acylglycerol. 1,2-Diacyl-sn-glycerol + H2O <=> 1-Acylglycerol + Fatty acid (R02687, EC 3.1.1.3). Catalysed by pancreatic triacylglycerol lipase: 141519970; pancreatic lipase-related protein 2: 141519967; patatin-like phospholipase domain-containing protein 2: PNPLA2.
3. 1-Acylglycerol => Glycerol. 1-Acylglycerol + H2O <=> Glycerol + Fatty acid (R01351, EC 3.1.1.23). Catalysed by acylglycerol lipase: MGLL (141496183); abhydrolase domain-containing protein 16A: ABHD16A (141523492).

[Further reactions]
  Glycerol => sn-Glycerol 3-phosphate. ATP + Glycerol <=> ADP + sn-Glycerol 3-phosphate (R00847, EC 2.7.1.30). Catalysed by glycerol kinase: GK (141506978).
  1-Acylglycerol => 1-Acyl-sn-glycerol 3-phosphate. ATP + 1-Acylglycerol <=> ADP + 1-Acyl-sn-glycerol 3-phosphate (R02757, EC 2.7.1.94). Catalysed by acylglycerol kinase: AGK (141492853).
  1-Acylglycerol => 1,2-Diacyl-sn-glycerol. Acyl-CoA + 1-Acylglycerol <=> CoA + 1,2-Diacyl-sn-glycerol (R03755, EC 2.3.1.22). Catalysed by 2-acylglycerol O-acyltransferase 3: MOGAT3; 2-acylglycerol O-acyltransferase 1: MOGAT1 (141490891); DGAT1/2-independent enzyme synthesizing storage lipids: TMEM68 (141499749).
  1,2-Diacyl-sn-glycerol => Phosphatidate. ATP + 1,2-Diacyl-sn-glycerol <=> ADP + Phosphatidate (R02240, EC 2.7.1.107). Catalysed by diacylglycerol kinase (ATP): DGKD (141489076), DGKH (141491118), DGKI (141492891), DGKB (141494329), DGKE (141513642), DGKA (141515112), DGKQ (141518188), DGKZ (141518495).
  Digalactosyl-diacylglycerol => 1,2-Diacyl-3-beta-D-galactosyl-sn-glycerol. Digalactosyl-diacylglycerol + H2O <=> 1,2-Diacyl-3-beta-D-galactosyl-sn-glycerol + D-Galactose (R04470, EC 3.2.1.22). Catalysed by alpha-galactosidase: GLA (141497588).
  Triacylglycerol => Fatty acid + 1,2-Diacyl-sn-glycerol. Glycerol + Fatty acid <=> Triacylglycerol (R01350, EC 3.1.1.34). Catalysed by lipoprotein lipase: LPL (141504221).
  1-Acylglycerol => 1,2-Diacyl-sn-glycerol. 2,3-Dehydroacyl-CoA + 1-Acylglycerol <=> CoA + 1,2-Diacyl-sn-glycerol (R03756, EC 2.3.1.22). Catalysed by 2-acylglycerol O-acyltransferase 3: MOGAT3; 2-acylglycerol O-acyltransferase 1: MOGAT1; DGAT1/2-independent enzyme synthesizing storage lipids: TMEM68.
  Glycerone => Glycerone phosphate. ATP + Glycerone <=> ADP + Glycerone phosphate (R01011, EC 2.7.1.29). Catalysed by triose/dihydroxyacetone kinase / FAD-AMP lyase (cyclizing): TKFC (141518934).
  Glycerol <=> D-Glyceraldehyde. Glycerol + NAD+ <=> D-Glyceraldehyde + NADH + H+ (R01036, EC 1.1.1.21). Catalysed by aldehyde reductase: AKR1B1 (141492916).
  D-Glyceraldehyde <=> D-Glycerate. D-Glyceraldehyde + NAD+ + H2O <=> D-Glycerate + NADH + H+ (R01752, EC 1.2.1.3). Catalysed by aldehyde dehydrogenase (NAD+): ALDH3A2 (141488842), ALDH1B1 (141500408), ALDH2 (141501607); aldehyde dehydrogenase family 9 member A1: ALDH9A1 (141512721); aldehyde dehydrogenase family 7 member A1: ALDH7A1 (141502442).
  D-Glycerate => 2-Phospho-D-glycerate. D-Glycerate + ATP <=> 2-Phospho-D-glycerate + ADP (R08572, EC 2.7.1.165). Catalysed by glycerate 2-kinase: GLYCTK (141496062).
  Glycerol <=> D-Glyceraldehyde. Glycerol + NADP+ <=> D-Glyceraldehyde + NADPH + H+ (R01041, EC 1.1.1.2, 1.1.1.21). Catalysed by alcohol dehydrogenase (NADP+): AKR1A1 (141512542); aldehyde reductase: AKR1B1.

[Modules complete in this genome]
  Acylglycerol degradation (M00098)
  Triacylglycerol biosynthesis (M00089)
